Photosynthesis > CAM/C4 photosynthesis > NAD-dependent malate dehydrogenase
Physcomitrium patens, MapMan bin assignment (PLAZA 5.0)

Identifier: 1.4.2
Parent bin: Photosynthesis > CAM/C4 photosynthesis

Genes assigned to this bin (1):
- LOC112273839 (malate dehydrogenase, cytoplasmic)
